Organism: Aspergillus ibericus CBS 121593. Proteins placed by automatic annotation (unreviewed entries).

Sub-pathway: glycerone phosphate from glycerol (oxidative route)
Step 2 of 2: glycerone kinase (EC 2.7.1.29); triokinase (EC 2.7.1.28). Genes: BO80DRAFT_456503 (A0A395GV92), BO80DRAFT_455217 (A0A395GZV1)
  dihydroxyacetone + ATP = dihydroxyacetone phosphate + ADP + H(+) [RHEA:15773]
  D-glyceraldehyde + ATP = D-glyceraldehyde 3-phosphate + ADP + H(+) [RHEA:13941]

Pathway: glycerol fermentation (polyol metabolism) in Aspergillus ibericus CBS 121593.
